L-threonine biosynthesis in Juglans regia

Class: Amino-acid biosynthesis. Proteins placed by automatic annotation (unreviewed entries).

Sub-pathway: L-threonine from L-aspartate
Step 1 of 5: aspartate kinase (EC 2.7.2.4). Genes: LOC109001299 (A0A2I4FQY4), LOC109015548 (A0A2I4HBM6), LOC109005503 (A0A6P9EH13)
  L-aspartate + ATP = 4-phospho-L-aspartate + ADP [RHEA:23776]
Step 1 of 5: aspartate kinase (EC 2.7.2.4); homoserine dehydrogenase (EC 1.1.1.3). Genes: LOC109001407 (A0A2I4FRD3), LOC108998779 (A0A6P9ESY3)
  L-aspartate + ATP = 4-phospho-L-aspartate + ADP [RHEA:23776]
  L-homoserine + NADP(+) = L-aspartate 4-semialdehyde + NADPH + H(+) [RHEA:15761]
Step 2 of 5: aspartate-semialdehyde dehydrogenase (EC 1.2.1.11). Genes: LOC108986474 (A0A2I4E5H5)
  L-aspartate 4-semialdehyde + phosphate + NADP(+) = 4-phospho-L-aspartate + NADPH + H(+) [RHEA:24284]
Step 3 of 5: homoserine dehydrogenase (EC 1.1.1.3). Genes: LOC109020641 (A0A2I4HRE4)
  L-homoserine + NADP(+) = L-aspartate 4-semialdehyde + NADPH + H(+) [RHEA:15761]
Step 4 of 5: homoserine kinase (EC 2.7.1.39). Genes: LOC108997474 (A0A2I4FCF7), LOC109006661 (A0A2I4GCC7)
  L-homoserine + ATP = O-phospho-L-homoserine + ADP + H(+) [RHEA:13985]
Step 5 of 5: threonine synthase (EC 4.2.3.1). Genes: LOC109002004 (A0A2I4FTX2), LOC109017362 (A0A2I4HGA0)
  O-phospho-L-homoserine + H2O = L-threonine + phosphate [RHEA:10840]
